Ergosterol biosynthesis in Salinomyces thailandicus

Class: Steroid metabolism. Proteins placed by automatic annotation (unreviewed entries).

Other members. Genes: B0A50_08462 (A0A4U0TJU3)
